MapMan bin: Chromatin organisation > nucleosome remodeling > other chromatin remodeling activities > SSO1653-like group
Species: Acer truncatum
Database: MapMan bin assignment (PLAZA 5.0)
Identifier: 12.4.8.2
Parent bin: Chromatin organisation > nucleosome remodeling > other chromatin remodeling activities
Child terms with annotated genes: Chromatin organisation > nucleosome remodeling > other chromatin remodeling activities > SSO1653-like group > chromatin remodeling factor (SHPRH) (2); Chromatin organisation > nucleosome remodeling > other chromatin remodeling activities > SSO1653-like group > chromatin remodeling factor (Mot1) (1); Chromatin organisation > nucleosome remodeling > other chromatin remodeling activities > SSO1653-like group > chromatin remodeling factor (ERCC6) (3)

Chromatin organisation > nucleosome remodeling > other chromatin remodeling activities > SSO1653-like group > chromatin remodeling factor (SHPRH) (2):
Atru.chr12.1348, Atru.chr12.195

Chromatin organisation > nucleosome remodeling > other chromatin remodeling activities > SSO1653-like group > chromatin remodeling factor (Mot1) (1):
Atru.chr2.1616

Chromatin organisation > nucleosome remodeling > other chromatin remodeling activities > SSO1653-like group > chromatin remodeling factor (ERCC6) (3):
Atru.chr4.943, Atru.chr5.1731, Atru.chr6.2900
